EMBL GEMs Alcanivorax borkumensis SK2: PHAs Metabolism
Organism: Alcanivorax borkumensis SK2
10 reactions and 1 gene.
The model file names no subsystems; reactions are grouped by the subsystem or pathway that their identifiers have in BiGG, VMH, KEGG or MetaCyc, so a group may be only a fragment of its pathway.

reaction | equation | compartment | EC | gene rule | PMID
3 Hydroxyacyl ACPCoA Transacylase | (R)-3-Hydroxydecanoyl-[acyl-carrier protein] + CoA <-> Acyl carrier protein + (R)-Hydroxydecanoyl-CoA | cytosol | - | - | -
3 Hydroxyacyl ACPCoA Transacylase | (R)-3-Hydroxydodecanoyl-[acyl-carrier protein] + CoA <-> Acyl carrier protein + (R)-3-Hydroxydodecanoyl-CoA | cytosol | - | - | -
3 Hydroxyacyl ACPCoA Transacylase | (R)-3-Hydroxytetradecanoyl-[acyl-carrier protein] + CoA <-> Acyl carrier protein + (R)-3-hydroxytetradecanoyl-coa | cytosol | - | - | -
3 Hydroxyacyl ACPCoA Transacylase | (R)-3-Hydroxyhexanoyl-[acyl-carrier protein] + CoA <-> Acyl carrier protein + (R)-Hydroxyhexanoyl-CoA | cytosol | - | - | -
3 Hydroxyacyl ACPCoA Transacylase | (R)-3-Hydroxyoctanoyl-[acyl-carrier protein] + CoA <-> Acyl carrier protein + (R)-Hydroxyoctanoyl-CoA | cytosol | - | - | -
3R  3 Hydroxyacyl CoANADP oxidoreductase | 3-Oxooctanoyl-CoA + H+ + NADPH <-> NADP+ + (R)-Hydroxyoctanoyl-CoA | cytosol | 1.1.1.36 | WP_011588353.1 | -
3R  3 Hydroxyacyl CoANADP oxidoreductase | 3-Oxohexanoyl-CoA + H+ + NADPH <-> NADP+ + (R)-Hydroxyhexanoyl-CoA | cytosol | 1.1.1.36 | WP_011588353.1 | -
3R  3 Hydroxyacyl CoANADP oxidoreductase | 3-Oxotetradecanoyl-CoA + H+ + NADPH <-> NADP+ + (R)-3-hydroxytetradecanoyl-coa | cytosol | 1.1.1.36 | WP_011588353.1 | -
R  Hydroxyacyl CoANADP oxidoreductase | 3-Oxododecanoyl-CoA + H+ + NADPH <-> NADP+ + (R)-3-Hydroxydodecanoyl-CoA | cytosol | - | WP_011588353.1 | -
3R  3 Hydroxyacyl CoANADP oxidoreductase | 3-Oxodecanoyl-CoA + H+ + NADPH <-> NADP+ + (R)-Hydroxydecanoyl-CoA | cytosol | 1.1.1.36 | WP_011588353.1 | -